Organism: Psilocybe cyanescens. Proteins placed by automatic annotation (unreviewed entries).

Other members. Genes: CVT25_003181 (A0A409XF29)

Pathway: carnitine biosynthesis (amine and polyamine biosynthesis) in Psilocybe cyanescens.
